Organism: Dioscorea dumetorum
Source: MapMan bin assignment (PLAZA 5.0)

Exon Junction complex (12):
DDU272G0195, DDU272G0566, DDU323G0016, DDU482G0003, DDU550G0531, DDU550G0742, DDU559G0039, DDU681G0155, DDU739G0067, DDU740G0001, DDU741G0002, DDU775G0304

NMD Nonsense-Mediated Decay (23):
DDU689G0413, DDU518G0019, DDU556G0187, DDU479G0157, DDU734G0001, DDU308G0033, DDU797G0001, DDU584G0004, DDU486G0015, DDU739G0274, DDU002G0270, DDU407G0283, DDU775G0077, DDU801G0278, DDU801G0203, DDU596G0013, DDU272G0148, DDU681G0231, DDU797G0007, DDU880G0005, DDU308G0015, DDU693G0910, DDU069G0011

NGD No-Go Decay (8):
DDU256G0411 DDU469G0072 DDU273G0353 DDU205G0053 DDU879G0515 DDU689G0202 DDU479G0119 DDU703G0003

MapMan bin: Protein biosynthesis > mRNA quality control
Identifier: 17.3
Parent bin: Protein biosynthesis
Child terms with annotated genes: Protein biosynthesis > mRNA quality control > Exon Junction complex (EJC) (12); Protein biosynthesis > mRNA quality control > NMD Nonsense-Mediated Decay (23); Protein biosynthesis > mRNA quality control > NGD No-Go Decay (8)
